Organism: Lonicera japonica
Source: MapMan bin assignment (PLAZA 5.0)

Genes assigned to this bin (1):
- Lj5A141T88

MapMan bin: Chromatin organisation > DNA methylation > ROS1-mediated DNA demethylation > regulatory factor (MEM1)
Identifier: 12.5.3.3
Parent bin: Chromatin organisation > DNA methylation > ROS1-mediated DNA demethylation
